Cholesterol metabolism in Phallusia mammillata

Class: Steroid metabolism. Proteins placed by automatic annotation (unreviewed entries).

Member: adrenodoxin-NADP(+) reductase (EC 1.18.1.6). Genes: Fdxr (A0A6F9DDI9)
  2 reduced [adrenodoxin] + NADP(+) + H(+) = 2 oxidized [adrenodoxin] + NADPH [RHEA:42312]
Member: glucosylceramidase (EC 3.2.1.45); galactosylceramidase (EC 3.2.1.46). Genes: Gba-003 (A0A6F9DCU0)
  beta-D-glucosyl-N-(9Z-octadecenoyl)-sphing-4E-enine + cholesterol = N-(9Z-octadecenoyl)-sphing-4-enine + cholesteryl 3-beta-D-glucoside [RHEA:58324]
  a beta-D-glucosyl-(1<->1')-N-acylsphing-4-enine + H2O = an N-acylsphing-4-enine + D-glucose [RHEA:13269]
  a beta-D-galactosyl-(1<->1')-N-acylsphing-4-enine + cholesterol = cholesteryl 3-beta-D-galactoside + an N-acylsphing-4-enine [RHEA:70235]
  1-(beta-D-galactosyl)-N-dodecanoylsphing-4-enine + cholesterol = cholesteryl 3-beta-D-galactoside + N-dodecanoylsphing-4-enine [RHEA:70255]
  cholesteryl 3-beta-D-glucoside + H2O = cholesterol + D-glucose [RHEA:11956]
  a beta-D-glucosyl-(1<->1')-N-acylsphing-4-enine + cholesterol = cholesteryl 3-beta-D-glucoside + an N-acylsphing-4-enine [RHEA:58264]
  a beta-D-galactosyl-(1<->1')-N-acylsphing-4-enine + H2O = D-galactose + an N-acylsphing-4-enine [RHEA:14297]
  beta-D-glucosyl-N-octanoylsphing-4E-enine + cholesterol = N-octanoylsphing-4-enine + cholesteryl 3-beta-D-glucoside [RHEA:70303]
  beta-D-glucosyl-(1<->1')-N-(15Z-tetracosenoyl)-sphing-4-enine + cholesterol = N-(15Z-tetracosenoyl)-sphing-4-enine + cholesteryl 3-beta-D-glucoside [RHEA:70315]
  a beta-D-xylosyl-(1<->1')-N-acylsphing-4-enine + cholesterol = cholesteryl 3-beta-D-xyloside + an N-acylsphing-4-enine [RHEA:70239]
  beta-D-glucosyl-N-dodecanoylsphing-4-enine + cholesterol = N-dodecanoylsphing-4-enine + cholesteryl 3-beta-D-glucoside [RHEA:70307]
  beta-D-xylosyl-(1<->1')-N-(9Z-octadecenoyl)-sphing-4-enine + cholesterol = cholesteryl 3-beta-D-xyloside + N-(9Z-octadecenoyl)-sphing-4-enine [RHEA:70251]
  beta-D-glucosyl-(1<->1)-N-octadecanoylsphing-4-enine + cholesterol = cholesteryl 3-beta-D-glucoside + N-octadecanoylsphing-4-enine [RHEA:70311]
Member: glucosylceramidase (EC 3.2.1.45); galactosylceramidase (EC 3.2.1.46). Genes: Gba-002 (A0A6F9DE21)
  a beta-D-galactosyl-(1<->1')-N-acylsphing-4-enine + cholesterol = cholesteryl 3-beta-D-galactoside + an N-acylsphing-4-enine [RHEA:70235]
  1-(beta-D-galactosyl)-N-dodecanoylsphing-4-enine + cholesterol = cholesteryl 3-beta-D-galactoside + N-dodecanoylsphing-4-enine [RHEA:70255]
  beta-D-glucosyl-N-(9Z-octadecenoyl)-sphing-4E-enine + cholesterol = N-(9Z-octadecenoyl)-sphing-4-enine + cholesteryl 3-beta-D-glucoside [RHEA:58324]
  a beta-D-glucosyl-(1<->1')-N-acylsphing-4-enine + H2O = an N-acylsphing-4-enine + D-glucose [RHEA:13269]
  a beta-D-galactosyl-(1<->1')-N-acylsphing-4-enine + H2O = D-galactose + an N-acylsphing-4-enine [RHEA:14297]
  cholesteryl 3-beta-D-glucoside + H2O = cholesterol + D-glucose [RHEA:11956]
  a beta-D-glucosyl-(1<->1')-N-acylsphing-4-enine + cholesterol = cholesteryl 3-beta-D-glucoside + an N-acylsphing-4-enine [RHEA:58264]
  a beta-D-xylosyl-(1<->1')-N-acylsphing-4-enine + cholesterol = cholesteryl 3-beta-D-xyloside + an N-acylsphing-4-enine [RHEA:70239]
  beta-D-xylosyl-(1<->1')-N-(9Z-octadecenoyl)-sphing-4-enine + cholesterol = cholesteryl 3-beta-D-xyloside + N-(9Z-octadecenoyl)-sphing-4-enine [RHEA:70251]
  beta-D-glucosyl-(1<->1)-N-octadecanoylsphing-4-enine + cholesterol = cholesteryl 3-beta-D-glucoside + N-octadecanoylsphing-4-enine [RHEA:70311]
  beta-D-glucosyl-N-octanoylsphing-4E-enine + cholesterol = N-octanoylsphing-4-enine + cholesteryl 3-beta-D-glucoside [RHEA:70303]
  beta-D-glucosyl-(1<->1')-N-(15Z-tetracosenoyl)-sphing-4-enine + cholesterol = N-(15Z-tetracosenoyl)-sphing-4-enine + cholesteryl 3-beta-D-glucoside [RHEA:70315]
  beta-D-glucosyl-N-dodecanoylsphing-4-enine + cholesterol = N-dodecanoylsphing-4-enine + cholesteryl 3-beta-D-glucoside [RHEA:70307]
